FAD biosynthesis in Streptococcus pantholopis

Class: Cofactor biosynthesis. Proteins placed by automatic annotation (unreviewed entries).

Sub-pathway: FAD from FMN
Step 1 of 1: FAD synthase (EC 2.7.7.2); riboflavin kinase (EC 2.7.1.26). Genes: A0O21_04815 (A0A172Q7H7)
  FMN + ATP + H(+) = FAD + diphosphate [RHEA:17237]
  riboflavin + ATP = FMN + ADP + H(+) [RHEA:14357]
